# Fatty acid biosynthesis - Halomonas campaniensis
KEGG pathway hcs00061
Organism: Halomonas campaniensis (Prokaryotes > Bacteria > other Gammaproteobacteria > Halomonas)
The steps and any description are KEGG's general ones. This genome's genes are matched to them by orthology.
Class: Metabolism > Lipid metabolism

Fatty acid biosynthesis, elongation (module M00083, complete in this genome)
Step 1: Acetyl-[acyl-carrier protein] + Malonyl-[acyl-carrier protein] => Acetoacetyl-[acp]. Acetyl-[acyl-carrier protein] + Malonyl-[acyl-carrier protein] <=> Acetoacetyl-[acp] + CO2 + Acyl-carrier protein (R04355, EC 2.3.1.179, 2.3.1.41). Catalysed by 3-oxoacyl-[acyl-carrier-protein] synthase I: FF32_06970; 3-oxoacyl-[acyl-carrier-protein] synthase II: FF32_17250.
Step 2: Acetoacetyl-[acp] <=> (3R)-3-Hydroxybutanoyl-[acyl-carrier protein]. (3R)-3-Hydroxybutanoyl-[acyl-carrier protein] + NADP+ <=> Acetoacetyl-[acp] + NADPH + H+ (R04533, EC 1.1.1.100). Catalysed by 3-oxoacyl-[acyl-carrier protein] reductase: fabG (FF32_16225), fabG (FF32_17260).
Step 3: (3R)-3-Hydroxybutanoyl-[acyl-carrier protein] <=> But-2-enoyl-[acyl-carrier protein]. (3R)-3-Hydroxybutanoyl-[acyl-carrier protein] <=> But-2-enoyl-[acyl-carrier protein] + H2O (R04428, EC 4.2.1.59). Catalysed by 3-hydroxyacyl-[acyl-carrier protein] dehydratase / trans-2-decenoyl-[acyl-carrier protein] isomerase: FF32_06975; 3-hydroxyacyl-[acyl-carrier-protein] dehydratase: FF32_08865.
Step 4: But-2-enoyl-[acyl-carrier protein] <=> Butyryl-[acp]. Butyryl-[acp] + NAD+ <=> But-2-enoyl-[acyl-carrier protein] + NADH + H+ (R04429, EC 1.3.1.9). Catalysed by enoyl-[acyl-carrier protein] reductase I: FF32_16265; enoyl-[acyl-carrier protein] reductase / trans-2-enoyl-CoA reductase (NAD+): FF32_00980. Alternatively: Butyryl-[acp] + NADP+ <=> But-2-enoyl-[acyl-carrier protein] + NADPH + H+ (R04430, EC 1.3.1.10). Catalysed by enoyl-[acyl-carrier protein] reductase I: FF32_16265.
Step 5: Butyryl-[acp] + Malonyl-[acyl-carrier protein] => 3-Oxohexanoyl-[acp]. Butyryl-[acp] + Malonyl-[acyl-carrier protein] <=> 3-Oxohexanoyl-[acp] + CO2 + Acyl-carrier protein (R04952, EC 2.3.1.179, 2.3.1.41). Catalysed by 3-oxoacyl-[acyl-carrier-protein] synthase I: FF32_06970; 3-oxoacyl-[acyl-carrier-protein] synthase II: FF32_17250.
Step 6: 3-Oxohexanoyl-[acp] <=> (3R)-3-Hydroxyhexanoyl-[acyl-carrier protein]. (3R)-3-Hydroxyhexanoyl-[acyl-carrier protein] + NADP+ <=> 3-Oxohexanoyl-[acp] + NADPH + H+ (R04953, EC 1.1.1.100). Catalysed by 3-oxoacyl-[acyl-carrier protein] reductase: fabG.
Step 7: (3R)-3-Hydroxyhexanoyl-[acyl-carrier protein] <=> trans-Hex-2-enoyl-[acp]. (3R)-3-Hydroxyhexanoyl-[acyl-carrier protein] <=> trans-Hex-2-enoyl-[acp] + H2O (R04954, EC 4.2.1.59). Catalysed by 3-hydroxyacyl-[acyl-carrier protein] dehydratase / trans-2-decenoyl-[acyl-carrier protein] isomerase: FF32_06975; 3-hydroxyacyl-[acyl-carrier-protein] dehydratase: FF32_08865.
Step 8: trans-Hex-2-enoyl-[acp] <=> Hexanoyl-[acp]. Hexanoyl-[acp] + NAD+ <=> trans-Hex-2-enoyl-[acp] + NADH + H+ (R04955, EC 1.3.1.9). Catalysed by enoyl-[acyl-carrier protein] reductase I: FF32_16265; enoyl-[acyl-carrier protein] reductase / trans-2-enoyl-CoA reductase (NAD+): FF32_00980. Alternatively: Hexanoyl-[acp] + NADP+ <=> trans-Hex-2-enoyl-[acp] + NADPH + H+ (R04956, EC 1.3.1.10). Catalysed by enoyl-[acyl-carrier protein] reductase I: FF32_16265.
Step 9: Hexanoyl-[acp] + Malonyl-[acyl-carrier protein] => 3-Oxooctanoyl-[acp]. Hexanoyl-[acp] + Malonyl-[acyl-carrier protein] <=> 3-Oxooctanoyl-[acp] + CO2 + Acyl-carrier protein (R04957, EC 2.3.1.179, 2.3.1.41). Catalysed by 3-oxoacyl-[acyl-carrier-protein] synthase I: FF32_06970; 3-oxoacyl-[acyl-carrier-protein] synthase II: FF32_17250.
Step 10: 3-Oxooctanoyl-[acp] <=> (3R)-3-Hydroxyoctanoyl-[acyl-carrier protein]. (3R)-3-Hydroxyoctanoyl-[acyl-carrier protein] + NADP+ <=> 3-Oxooctanoyl-[acp] + NADPH + H+ (R04536, EC 1.1.1.100). Catalysed by 3-oxoacyl-[acyl-carrier protein] reductase: fabG.
Step 11: (3R)-3-Hydroxyoctanoyl-[acyl-carrier protein] <=> trans-Oct-2-enoyl-[acp]. (3R)-3-Hydroxyoctanoyl-[acyl-carrier protein] <=> trans-Oct-2-enoyl-[acp] + H2O (R04537, EC 4.2.1.59). Catalysed by 3-hydroxyacyl-[acyl-carrier protein] dehydratase / trans-2-decenoyl-[acyl-carrier protein] isomerase: FF32_06975; 3-hydroxyacyl-[acyl-carrier-protein] dehydratase: FF32_08865.
Step 12: trans-Oct-2-enoyl-[acp] <=> Octanoyl-[acp]. Octanoyl-[acp] + NAD+ <=> trans-Oct-2-enoyl-[acp] + NADH + H+ (R04958, EC 1.3.1.9). Catalysed by enoyl-[acyl-carrier protein] reductase I: FF32_16265; enoyl-[acyl-carrier protein] reductase / trans-2-enoyl-CoA reductase (NAD+): FF32_00980. Alternatively: Octanoyl-[acp] + NADP+ <=> trans-Oct-2-enoyl-[acp] + NADPH + H+ (R04959, EC 1.3.1.10). Catalysed by enoyl-[acyl-carrier protein] reductase I: FF32_16265.
Step 13: Octanoyl-[acp] + Malonyl-[acyl-carrier protein] => 3-Oxodecanoyl-[acp]. Octanoyl-[acp] + Malonyl-[acyl-carrier protein] <=> 3-Oxodecanoyl-[acp] + CO2 + Acyl-carrier protein (R04960, EC 2.3.1.179, 2.3.1.41). Catalysed by 3-oxoacyl-[acyl-carrier-protein] synthase I: FF32_06970; 3-oxoacyl-[acyl-carrier-protein] synthase II: FF32_17250.
Step 14: 3-Oxodecanoyl-[acp] <=> (3R)-3-Hydroxydecanoyl-[acyl-carrier protein]. (3R)-3-Hydroxydecanoyl-[acyl-carrier protein] + NADP+ <=> 3-Oxodecanoyl-[acp] + NADPH (R04534, EC 1.1.1.100). Catalysed by 3-oxoacyl-[acyl-carrier protein] reductase: fabG.
Step 15: (3R)-3-Hydroxydecanoyl-[acyl-carrier protein] <=> trans-Dec-2-enoyl-[acp]. (3R)-3-Hydroxydecanoyl-[acyl-carrier protein] <=> trans-Dec-2-enoyl-[acp] + H2O (R04535, EC 4.2.1.59). Catalysed by 3-hydroxyacyl-[acyl-carrier protein] dehydratase / trans-2-decenoyl-[acyl-carrier protein] isomerase: FF32_06975; 3-hydroxyacyl-[acyl-carrier-protein] dehydratase: FF32_08865.
Step 16: trans-Dec-2-enoyl-[acp] <=> Decanoyl-[acp]. Decanoyl-[acp] + NAD+ <=> trans-Dec-2-enoyl-[acp] + NADH + H+ (R04961, EC 1.3.1.9). Catalysed by enoyl-[acyl-carrier protein] reductase I: FF32_16265; enoyl-[acyl-carrier protein] reductase / trans-2-enoyl-CoA reductase (NAD+): FF32_00980. Alternatively: Decanoyl-[acp] + NADP+ <=> trans-Dec-2-enoyl-[acp] + NADPH + H+ (R04962, EC 1.3.1.10). Catalysed by enoyl-[acyl-carrier protein] reductase I: FF32_16265.
Step 17: Decanoyl-[acp] + Malonyl-[acyl-carrier protein] => 3-Oxododecanoyl-[acp]. Decanoyl-[acp] + Malonyl-[acyl-carrier protein] <=> 3-Oxododecanoyl-[acp] + CO2 + Acyl-carrier protein (R04963, EC 2.3.1.179, 2.3.1.41). Catalysed by 3-oxoacyl-[acyl-carrier-protein] synthase I: FF32_06970; 3-oxoacyl-[acyl-carrier-protein] synthase II: FF32_17250.
Step 18: 3-Oxododecanoyl-[acp] <=> (3R)-3-Hydroxydodecanoyl-[acyl-carrier protein]. (3R)-3-Hydroxydodecanoyl-[acyl-carrier protein] + NADP+ <=> 3-Oxododecanoyl-[acp] + NADPH + H+ (R04964, EC 1.1.1.100). Catalysed by 3-oxoacyl-[acyl-carrier protein] reductase: fabG.
Step 19: (3R)-3-Hydroxydodecanoyl-[acyl-carrier protein] <=> trans-Dodec-2-enoyl-[acp]. (3R)-3-Hydroxydodecanoyl-[acyl-carrier protein] <=> trans-Dodec-2-enoyl-[acp] + H2O (R04965, EC 4.2.1.59). Catalysed by 3-hydroxyacyl-[acyl-carrier protein] dehydratase / trans-2-decenoyl-[acyl-carrier protein] isomerase: FF32_06975; 3-hydroxyacyl-[acyl-carrier-protein] dehydratase: FF32_08865.
Step 20: trans-Dodec-2-enoyl-[acp] <=> Dodecanoyl-[acyl-carrier protein]. Dodecanoyl-[acyl-carrier protein] + NAD+ <=> trans-Dodec-2-enoyl-[acp] + NADH + H+ (R04724, EC 1.3.1.9). Catalysed by enoyl-[acyl-carrier protein] reductase I: FF32_16265; enoyl-[acyl-carrier protein] reductase / trans-2-enoyl-CoA reductase (NAD+): FF32_00980. Alternatively: Dodecanoyl-[acyl-carrier protein] + NADP+ <=> trans-Dodec-2-enoyl-[acp] + NADPH + H+ (R04725, EC 1.3.1.10). Catalysed by enoyl-[acyl-carrier protein] reductase I: FF32_16265.
Step 21: Dodecanoyl-[acyl-carrier protein] + Malonyl-[acyl-carrier protein] => 3-Oxotetradecanoyl-[acp]. Dodecanoyl-[acyl-carrier protein] + Malonyl-[acyl-carrier protein] <=> 3-Oxotetradecanoyl-[acp] + CO2 + Acyl-carrier protein (R04726, EC 2.3.1.179, 2.3.1.41). Catalysed by 3-oxoacyl-[acyl-carrier-protein] synthase I: FF32_06970; 3-oxoacyl-[acyl-carrier-protein] synthase II: FF32_17250.
Step 22: 3-Oxotetradecanoyl-[acp] <=> (3R)-3-Hydroxytetradecanoyl-[acyl-carrier protein]. (3R)-3-Hydroxytetradecanoyl-[acyl-carrier protein] + NADP+ <=> 3-Oxotetradecanoyl-[acp] + NADPH + H+ (R04566, EC 1.1.1.100). Catalysed by 3-oxoacyl-[acyl-carrier protein] reductase: fabG.
Step 23: (3R)-3-Hydroxytetradecanoyl-[acyl-carrier protein] <=> trans-Tetradec-2-enoyl-[acp]. (3R)-3-Hydroxytetradecanoyl-[acyl-carrier protein] <=> trans-Tetradec-2-enoyl-[acp] + H2O (R04568, EC 4.2.1.59). Catalysed by 3-hydroxyacyl-[acyl-carrier protein] dehydratase / trans-2-decenoyl-[acyl-carrier protein] isomerase: FF32_06975; 3-hydroxyacyl-[acyl-carrier-protein] dehydratase: FF32_08865.
Step 24: trans-Tetradec-2-enoyl-[acp] <=> Tetradecanoyl-[acp]. Tetradecanoyl-[acp] + NAD+ <=> trans-Tetradec-2-enoyl-[acp] + NADH + H+ (R04966, EC 1.3.1.9). Catalysed by enoyl-[acyl-carrier protein] reductase I: FF32_16265; enoyl-[acyl-carrier protein] reductase / trans-2-enoyl-CoA reductase (NAD+): FF32_00980. Alternatively: Tetradecanoyl-[acp] + NADP+ <=> trans-Tetradec-2-enoyl-[acp] + NADPH + H+ (R04967, EC 1.3.1.10). Catalysed by enoyl-[acyl-carrier protein] reductase I: FF32_16265.
Step 25: Tetradecanoyl-[acp] + Malonyl-[acyl-carrier protein] => 3-Oxohexadecanoyl-[acp]. Tetradecanoyl-[acp] + Malonyl-[acyl-carrier protein] <=> 3-Oxohexadecanoyl-[acp] + CO2 + Acyl-carrier protein (R04968, EC 2.3.1.179, 2.3.1.41). Catalysed by 3-oxoacyl-[acyl-carrier-protein] synthase I: FF32_06970; 3-oxoacyl-[acyl-carrier-protein] synthase II: FF32_17250.
Step 26: 3-Oxohexadecanoyl-[acp] <=> (3R)-3-Hydroxypalmitoyl-[acyl-carrier protein]. (3R)-3-Hydroxypalmitoyl-[acyl-carrier protein] + NADP+ <=> 3-Oxohexadecanoyl-[acp] + NADPH + H+ (R04543, EC 1.1.1.100). Catalysed by 3-oxoacyl-[acyl-carrier protein] reductase: fabG.
Step 27: (3R)-3-Hydroxypalmitoyl-[acyl-carrier protein] <=> trans-Hexadec-2-enoyl-[acp]. (3R)-3-Hydroxypalmitoyl-[acyl-carrier protein] <=> trans-Hexadec-2-enoyl-[acp] + H2O (R04544, EC 4.2.1.59). Catalysed by 3-hydroxyacyl-[acyl-carrier protein] dehydratase / trans-2-decenoyl-[acyl-carrier protein] isomerase: FF32_06975; 3-hydroxyacyl-[acyl-carrier-protein] dehydratase: FF32_08865.
Step 28: trans-Hexadec-2-enoyl-[acp] <=> Hexadecanoyl-[acp]. Hexadecanoyl-[acp] + NAD+ <=> trans-Hexadec-2-enoyl-[acp] + NADH + H+ (R04969, EC 1.3.1.9). Catalysed by enoyl-[acyl-carrier protein] reductase I: FF32_16265; enoyl-[acyl-carrier protein] reductase / trans-2-enoyl-CoA reductase (NAD+): FF32_00980. Alternatively: Hexadecanoyl-[acp] + NADP+ <=> trans-Hexadec-2-enoyl-[acp] + NADPH + H+ (R04970, EC 1.3.1.10). Catalysed by enoyl-[acyl-carrier protein] reductase I: FF32_16265.

Fatty acid biosynthesis, initiation (module M00082, complete in this genome)
Step 1: Acetyl-CoA <=> Malonyl-CoA. ATP + Acetyl-CoA + HCO3- <=> ADP + Orthophosphate + Malonyl-CoA (R00742, EC 6.4.1.2). Catalysed by acetyl-CoA carboxylase, biotin carboxylase subunit: FF32_16160; acetyl-CoA carboxylase carboxyl transferase subunit alpha: FF32_08890; acetyl-CoA carboxylase carboxyl transferase subunit beta: FF32_13995; acetyl-CoA carboxylase biotin carboxyl carrier protein: FF32_16155.
Step 2: Malonyl-CoA => Malonyl-[acyl-carrier protein]. Malonyl-CoA + Acyl-carrier protein <=> CoA + Malonyl-[acyl-carrier protein] (R01626, EC 2.3.1.39). Catalysed by [acyl-carrier-protein] S-malonyltransferase: FF32_17265.
Step 3: From the substrate of step 1: Acetyl-CoA => Acetyl-[acyl-carrier protein]. Reaction R01624. No gene is listed for this step.
Step 4: Acetyl-[acyl-carrier protein] + Malonyl-[acyl-carrier protein] => Acetoacetyl-[acp]. Reaction R04355 (FF32_06970, FF32_17250), as in step 1 of module M00083.
Alternative to steps 3-4: Acetyl-CoA + Malonyl-[acyl-carrier protein] => Acetoacetyl-[acp]. Acetyl-CoA + Malonyl-[acyl-carrier protein] <=> Acetoacetyl-[acp] + CoA + CO2 (R10707, EC 2.3.1.180). Catalysed by acetoacetyl-[acyl-carrier protein] synthase: FF32_02720.

Further reactions
Hexadecanoic acid => Palmitoyl-CoA. ATP + Hexadecanoic acid + CoA <=> AMP + Palmitoyl-CoA + Diphosphate (R01280, EC 6.2.1.3). Catalysed by long-chain-fatty-acid---CoA ligase: FF32_12255.
Acyl-[acyl-carrier protein] + Malonyl-[acyl-carrier protein] => 3-Oxoacyl-[acyl-carrier protein]. Acyl-[acyl-carrier protein] + Malonyl-[acyl-carrier protein] <=> 3-Oxoacyl-[acyl-carrier protein] + CO2 + Acyl-carrier protein (R02768, EC 2.3.1.179, 2.3.1.41). Catalysed by 3-oxoacyl-[acyl-carrier-protein] synthase I: FF32_06970; 3-oxoacyl-[acyl-carrier-protein] synthase II: FF32_17250.
3-Oxoacyl-[acyl-carrier protein] <=> (3R)-3-Hydroxyacyl-[acyl-carrier protein]. (3R)-3-Hydroxyacyl-[acyl-carrier protein] + NADP+ <=> 3-Oxoacyl-[acyl-carrier protein] + NADPH + H+ (R02767, EC 1.1.1.100). Catalysed by 3-oxoacyl-[acyl-carrier protein] reductase: fabG.
(3R)-3-Hydroxyacyl-[acyl-carrier protein] <=> trans-2,3-Dehydroacyl-[acyl-carrier protein]. (3R)-3-Hydroxyacyl-[acyl-carrier protein] <=> trans-2,3-Dehydroacyl-[acyl-carrier protein] + H2O (R10208, EC 4.2.1.59). Catalysed by 3-hydroxyacyl-[acyl-carrier protein] dehydratase / trans-2-decenoyl-[acyl-carrier protein] isomerase: FF32_06975; 3-hydroxyacyl-[acyl-carrier-protein] dehydratase: FF32_08865.
trans-2,3-Dehydroacyl-[acyl-carrier protein] <=> Acyl-[acyl-carrier protein]. Acyl-[acyl-carrier protein] + NAD+ <=> trans-2,3-Dehydroacyl-[acyl-carrier protein] + NADH + H+ (R01403, EC 1.3.1.9). Catalysed by enoyl-[acyl-carrier protein] reductase I: FF32_16265; enoyl-[acyl-carrier protein] reductase / trans-2-enoyl-CoA reductase (NAD+): FF32_00980.
trans-2,3-Dehydroacyl-[acyl-carrier protein] <=> Acyl-[acyl-carrier protein]. Acyl-[acyl-carrier protein] + NADP+ <=> trans-2,3-Dehydroacyl-[acyl-carrier protein] + NADPH + H+ (R01404, EC 1.3.1.10). Catalysed by enoyl-[acyl-carrier protein] reductase I: FF32_16265.
Hexadecanoyl-[acp] + Malonyl-[acyl-carrier protein] => 3-Oxostearoyl-[acp]. Hexadecanoyl-[acp] + Malonyl-[acyl-carrier protein] <=> 3-Oxostearoyl-[acp] + Acyl-carrier protein + CO2 (R07762, EC 2.3.1.179, 2.3.1.41). Catalysed by 3-oxoacyl-[acyl-carrier-protein] synthase I: FF32_06970; 3-oxoacyl-[acyl-carrier-protein] synthase II: FF32_17250.
3-Oxostearoyl-[acp] <=> (3R)-3-Hydroxyoctadecanoyl-[acyl-carrier protein]. 3-Oxostearoyl-[acp] + NADPH + H+ <=> (3R)-3-Hydroxyoctadecanoyl-[acyl-carrier protein] + NADP+ (R07763, EC 1.1.1.100). Catalysed by 3-oxoacyl-[acyl-carrier protein] reductase: fabG.
(3R)-3-Hydroxyoctadecanoyl-[acyl-carrier protein] <=> (2E)-Octadecenoyl-[acp]. (3R)-3-Hydroxyoctadecanoyl-[acyl-carrier protein] <=> (2E)-Octadecenoyl-[acp] + H2O (R07764, EC 2.3.1.-, 4.2.1.-). Catalysed by 3-hydroxyacyl-[acyl-carrier-protein] dehydratase: FF32_08865.
(2E)-Octadecenoyl-[acp] <=> Octadecanoyl-[acyl-carrier protein]. (2E)-Octadecenoyl-[acp] + NADH + H+ <=> Octadecanoyl-[acyl-carrier protein] + NAD+ (R07765, EC 1.3.1.9). Catalysed by enoyl-[acyl-carrier protein] reductase I: FF32_16265.
trans-Dec-2-enoyl-[acp] <=> cis-Dec-3-enoyl-[acp] (R07639, EC 5.3.3.14). Catalysed by 3-hydroxyacyl-[acyl-carrier protein] dehydratase / trans-2-decenoyl-[acyl-carrier protein] isomerase: FF32_06975.
Long-chain fatty acid => Long-chain acyl-CoA. ATP + Long-chain fatty acid + CoA <=> AMP + Diphosphate + Long-chain acyl-CoA (R00390, EC 6.2.1.3). Catalysed by long-chain-fatty-acid---CoA ligase: FF32_12255.

Other genes on the map
FF32_17255: acyl carrier protein [K02078]

Compounds on the reference map, across all species
Acetyl-CoA; Malonyl-CoA; Palmitoyl-CoA; Acyl-[acyl-carrier protein]; Acyl-carrier protein; Hexadecanoic acid; Malonate; Long-chain fatty acid; 3-Oxoacyl-[acyl-carrier protein]; trans-2,3-Dehydroacyl-[acyl-carrier protein]; (9Z)-Octadecenoic acid; Oleoyl-[acyl-carrier protein]; Malonyl-[acyl-carrier protein]; (3R)-3-Hydroxyacyl-[acyl-carrier protein]; Octadecanoic acid; Decanoic acid; Dodecanoic acid; Long-chain acyl-CoA; Acetyl-[acyl-carrier protein]; Octadecanoyl-[acyl-carrier protein]; cis-Dec-3-enoyl-[acp]; But-2-enoyl-[acyl-carrier protein]; (3R)-3-Hydroxybutanoyl-[acyl-carrier protein]; (3R)-3-Hydroxydecanoyl-[acyl-carrier protein]; (3R)-3-Hydroxyoctanoyl-[acyl-carrier protein]; (3R)-3-Hydroxypalmitoyl-[acyl-carrier protein]; (3R)-3-Hydroxytetradecanoyl-[acyl-carrier protein]; Dodecanoyl-[acyl-carrier protein]; Acetoacetyl-[acp]; Butyryl-[acp]; 3-Oxohexanoyl-[acp]; (3R)-3-Hydroxyhexanoyl-[acyl-carrier protein]; trans-Hex-2-enoyl-[acp]; Hexanoyl-[acp]; 3-Oxooctanoyl-[acp]; trans-Oct-2-enoyl-[acp]; Octanoyl-[acp]; 3-Oxodecanoyl-[acp]; trans-Dec-2-enoyl-[acp]; Decanoyl-[acp]; 3-Oxododecanoyl-[acp]; (3R)-3-Hydroxydodecanoyl-[acyl-carrier protein]; trans-Dodec-2-enoyl-[acp]; 3-Oxotetradecanoyl-[acp]; trans-Tetradec-2-enoyl-[acp]; Tetradecanoyl-[acp]; 3-Oxohexadecanoyl-[acp]; trans-Hexadec-2-enoyl-[acp]; Hexadecanoyl-[acp]; Octanoic acid; Tetradecanoic acid; (9Z)-Hexadecenoic acid; 3-Oxostearoyl-[acp]; (3R)-3-Hydroxyoctadecanoyl-[acyl-carrier protein]; (2E)-Octadecenoyl-[acp]; Hexadecenoyl-[acyl-carrier protein]; Long-chain acyl-[acyl-carrier protein]; n-7 Unsaturated acyl-[acyl-carrier protein]

Modules complete in this genome
beta-Oxidation, acyl-CoA synthesis (M00086)
Fatty acid biosynthesis, initiation (M00082)
Fatty acid biosynthesis, elongation (M00083)

Related pathways
Citrate cycle (TCA cycle); Fatty acid degradation; beta-Alanine metabolism; Glycerolipid metabolism; Glycerophospholipid metabolism; Pyruvate metabolism; Lipoic acid metabolism
